UDP-alpha-D-xylose biosynthesis in Abrus precatorius

Class: Nucleotide-sugar biosynthesis. Proteins placed by automatic annotation (unreviewed entries).

Sub-pathway: UDP-alpha-D-xylose from UDP-alpha-D-glucuronate
Step 1 of 1: UDP-glucuronate decarboxylase (EC 4.1.1.35). Genes: LOC113854799 (A0A8B8KDK9), LOC113858563 (A0A8B8KT36), LOC113858564 (A0A8B8KT40)
  UDP-alpha-D-glucuronate + H(+) = UDP-alpha-D-xylose + CO2 [RHEA:23916]

Not placed at a step:
Other members. Genes: LOC113846451 (A0A8B8JIF5), LOC113854799 (A0A8B8KF43), LOC113858563 (A0A8B8KT49), LOC113861341 (A0A8B8L327), LOC113870812 (A0A8B8M330), LOC113870947 (A0A8B8M3W2)
